NAD(+) biosynthesis in Nocardia aurantiaca

Class: Cofactor biosynthesis. Proteins placed by automatic annotation (unreviewed entries).

Sub-pathway: iminoaspartate from L-aspartate (oxidase route)
Step 1 of 1: L-aspartate oxidase (EC 1.4.3.16). Genes: GLP40_14305 (A0A6I3KZS5)
  L-aspartate + O2 = iminosuccinate + H2O2 [RHEA:25876]

Sub-pathway: nicotinate D-ribonucleotide from nicotinate
Step 1 of 1: nicotinate phosphoribosyltransferase (EC 6.3.4.21). Genes: GLP40_24395 (A0A6I3L248)
  5-phospho-alpha-D-ribose 1-diphosphate + nicotinate + ATP + H2O = nicotinate beta-D-ribonucleotide + ADP + phosphate + diphosphate [RHEA:36163]

Sub-pathway: quinolinate from iminoaspartate
Step 1 of 1: quinolinate synthase (EC 2.5.1.72). Genes: nadA (GLP40_14310, A0A6I3KWE5)
  iminosuccinate + dihydroxyacetone phosphate = quinolinate + phosphate + 2 H2O + H(+) [RHEA:25888]

Sub-pathway: nicotinate D-ribonucleotide from quinolinate
Step 1 of 1: nicotinate-nucleotide diphosphorylase (carboxylating) (EC 2.4.2.19). Genes: GLP40_14300 (A0A6I3KZS0)
  nicotinate beta-D-ribonucleotide + CO2 + diphosphate = quinolinate + 5-phospho-alpha-D-ribose 1-diphosphate + 2 H(+) [RHEA:12733]

Sub-pathway: deamido-NAD(+) from nicotinate D-ribonucleotide
Step 1 of 1: nicotinate-nucleotide adenylyltransferase (EC 2.7.7.18). Genes: nadD (GLP40_10360, A0A6I3KWD3)
  nicotinate beta-D-ribonucleotide + ATP + H(+) = deamido-NAD(+) + diphosphate [RHEA:22860]

Sub-pathway: NAD(+) from deamido-NAD(+) (L-Gln route)
Step 1 of 1: NAD(+) synthase (glutamine-hydrolyzing) (EC 6.3.5.1). Genes: nadE (GLP40_20055, A0A6I3L1C4)
  deamido-NAD(+) + L-glutamine + ATP + H2O = L-glutamate + AMP + diphosphate + NAD(+) + H(+) [RHEA:24384]

Sub-pathway: NAD(+) from deamido-NAD(+) (ammonia route)
Step 1 of 1: NAD(+) synthase (EC 6.3.1.5). Genes: nadE (GLP40_10195, A0A6I3KXL2)
  deamido-NAD(+) + NH4(+) + ATP = AMP + diphosphate + NAD(+) + H(+) [RHEA:21188]
